L-isoleucine biosynthesis in Acinetobacter indicus CIP 110367

Class: Amino-acid biosynthesis. Proteins placed by automatic annotation (unreviewed entries).

Sub-pathway: 2-oxobutanoate from L-threonine
Step 1 of 1: threonine ammonia-lyase (EC 4.3.1.19). Genes: ilvA (P253_00754, V2UIW0)
  L-threonine = 2-oxobutanoate + NH4(+) [RHEA:22108]

Sub-pathway: L-isoleucine from 2-oxobutanoate
Step 1 of 4: acetolactate synthase (EC 2.2.1.6). Genes: P253_02956 (V2UAY8), P253_02955 (V2UC70)
  2 pyruvate + H(+) = (2S)-2-acetolactate + CO2 [RHEA:25249]
Step 2 of 4: ketol-acid reductoisomerase (NADP(+)) (EC 1.1.1.86); ketol-acid reductoisomerase [NAD(P)(+)] (EC 1.1.1.383). Genes: ilvC (P253_02954, V2VF02)
  (2R)-2,3-dihydroxy-3-methylbutanoate + NADP(+) = (2S)-2-acetolactate + NADPH + H(+) [RHEA:22068]
  (2R,3R)-2,3-dihydroxy-3-methylpentanoate + NADP(+) = (S)-2-ethyl-2-hydroxy-3-oxobutanoate + NADPH + H(+) [RHEA:13493]
Step 3 of 4: dihydroxy-acid dehydratase (EC 4.2.1.9). Genes: ilvD (P253_02741, V2U9S1)
  (2R)-2,3-dihydroxy-3-methylbutanoate = 3-methyl-2-oxobutanoate + H2O [RHEA:24809]
  (2R,3R)-2,3-dihydroxy-3-methylpentanoate = (S)-3-methyl-2-oxopentanoate + H2O [RHEA:27694]
Step 3 of 4: dihydroxy-acid dehydratase (EC 4.2.1.9). Genes: ilvD (P253_02740, V2UDS4)
  (2R,3R)-2,3-dihydroxy-3-methylpentanoate = (S)-3-methyl-2-oxopentanoate + H2O [RHEA:27694]
  (2R)-2,3-dihydroxy-3-methylbutanoate = 3-methyl-2-oxobutanoate + H2O [RHEA:24809]
Step 4 of 4: branched-chain-amino-acid transaminase (EC 2.6.1.42). Genes: ilvE (P253_02196, V2UGB6)
  L-isoleucine + 2-oxoglutarate = (S)-3-methyl-2-oxopentanoate + L-glutamate [RHEA:24801]
  L-valine + 2-oxoglutarate = 3-methyl-2-oxobutanoate + L-glutamate [RHEA:24813]
  L-leucine + 2-oxoglutarate = 4-methyl-2-oxopentanoate + L-glutamate [RHEA:18321]
